L-lysine biosynthesis via DAP pathway in Chromohalobacter beijerinckii

Class: Amino-acid biosynthesis. Proteins placed by automatic annotation (unreviewed entries).

Sub-pathway: (S)-tetrahydrodipicolinate from L-aspartate
Step 1 of 4: aspartate kinase (EC 2.7.2.4). Genes: BTW10_14720 (A0A1Q8TA03)
  L-aspartate + ATP = 4-phospho-L-aspartate + ADP [RHEA:23776]
Step 2 of 4: aspartate-semialdehyde dehydrogenase (EC 1.2.1.11). Genes: asd (BTW10_08670, A0A1Q8TDD0)
  L-aspartate 4-semialdehyde + phosphate + NADP(+) = 4-phospho-L-aspartate + NADPH + H(+) [RHEA:24284]
Step 3 of 4: 4-hydroxy-tetrahydrodipicolinate synthase (EC 4.3.3.7). Genes: dapA (BTW10_04150, A0A1Q8TG71)
  L-aspartate 4-semialdehyde + pyruvate = (2S,4S)-4-hydroxy-2,3,4,5-tetrahydrodipicolinate + H2O + H(+) [RHEA:34171]
Step 4 of 4: 4-hydroxy-tetrahydrodipicolinate reductase (EC 1.17.1.8). Genes: dapB (BTW10_12600, A0A1Q8TAV2)
  (S)-2,3,4,5-tetrahydrodipicolinate + NAD(+) + H2O = (2S,4S)-4-hydroxy-2,3,4,5-tetrahydrodipicolinate + NADH + H(+) [RHEA:35323]
  (S)-2,3,4,5-tetrahydrodipicolinate + NADP(+) + H2O = (2S,4S)-4-hydroxy-2,3,4,5-tetrahydrodipicolinate + NADPH + H(+) [RHEA:35331]

Sub-pathway: LL-2,6-diaminopimelate from (S)-tetrahydrodipicolinate (succinylase route)
Step 1 of 3: 2,3,4,5-tetrahydropyridine-2,6-dicarboxylate N-succinyltransferase (EC 2.3.1.117). Genes: dapD (BTW10_02145, A0A1Q8TGP5)
  (S)-2,3,4,5-tetrahydrodipicolinate + succinyl-CoA + H2O = (S)-2-succinylamino-6-oxoheptanedioate + CoA [RHEA:17325]
Step 3 of 3: succinyl-diaminopimelate desuccinylase (EC 3.5.1.18). Genes: dapE (BTW10_02150, A0A1Q8TGP0)
  N-succinyl-(2S,6S)-2,6-diaminopimelate + H2O = (2S,6S)-2,6-diaminopimelate + succinate [RHEA:22608]

Sub-pathway: DL-2,6-diaminopimelate from LL-2,6-diaminopimelate
Step 1 of 1: diaminopimelate epimerase (EC 5.1.1.7). Genes: dapF (BTW10_12710, A0A1Q8TAX2)
  (2S,6S)-2,6-diaminopimelate = meso-2,6-diaminopimelate [RHEA:15393]

Sub-pathway: L-lysine from DL-2,6-diaminopimelate
Step 1 of 1: diaminopimelate decarboxylase (EC 4.1.1.20). Genes: lysA (BTW10_12705, A0A1Q8TAV5)
  meso-2,6-diaminopimelate + H(+) = L-lysine + CO2 [RHEA:15101]
